Flagellar assembly - Pseudomonas shahriarae
KEGG pathway pshh02040
Organism: Pseudomonas shahriarae (Prokaryotes > Bacteria > other Gammaproteobacteria > Pseudomonas)
Derived from the reference map by orthology, which does not show that the pathway is active here.
Class: Cellular Processes > Cell motility

Genes
- fliE (HU773_008370): flagellar hook-basal body complex protein FliE [K02408]
- fliE (HU773_018855): flagellar hook-basal body complex protein FliE [K02408]
- fliF (HU773_008375): flagellar M-ring protein FliF [K02409]
- fliF (HU773_018850): flagellar M-ring protein FliF [K02409]
- fliG (HU773_008380): flagellar motor switch protein FliG [K02410]
- fliH (HU773_008385): flagellar assembly protein FliH [K02411]
- HU773_018840: hypothetical protein [K02411]
- fliI (HU773_008390): flagellar protein export ATPase FliI [K02412; EC 7.4.2.8]
- HU773_018835: FliI/YscN family ATPase [K02412; EC 7.4.2.8]
- fliJ (HU773_008395): flagella biosynthesis chaperone FliJ [K02413]
- HU773_008415: flagellar hook-length control protein FliK [K02414]
- fliL (HU773_008420): flagellar basal body-associated protein FliL [K02415]
- fliL (HU773_026965): flagellar basal body-associated protein FliL [K02415]
- fliM (HU773_008425): flagellar motor switch protein FliM [K02416]
- fliN (HU773_008430): flagellar motor switch protein FliN [K02417]
- HU773_018805: FliM/FliN family flagellar motor switch protein [K02417]
- fliO (HU773_008435): flagellar biosynthetic protein FliO [K02418]
- fliP (HU773_008440): flagellar type III secretion system pore protein FliP [K02419]
- fliP (HU773_018795): flagellar type III secretion system pore protein FliP [K02419]
- fliQ (HU773_008445): flagellar biosynthesis protein FliQ [K02420]
- HU773_018910: flagellar biosynthetic protein FliQ [K02420]
- fliR (HU773_008450): flagellar type III secretion system protein FliR [K02421]
- HU773_018905: flagellar biosynthetic protein FliR [K02421]
- flhA (HU773_008465): flagellar biosynthesis protein FlhA [K02400]
- HU773_018895: flagellar biosynthesis protein FlhA [K02400]
- flhB (HU773_008455): flagellar biosynthesis protein FlhB [K02401]
- HU773_018900: EscU/YscU/HrcU family type III secretion system export apparatus switch protein [K02401]
- flgA (HU773_020715): flagellar basal body P-ring formation protein FlgA [K02386]
- HU773_018865: hypothetical protein [K02387]
- flgB (HU773_020695): flagellar basal body rod protein FlgB [K02387]
- HU773_018860: flagellar biosynthesis protein FlgC [K02388]
- flgC (HU773_020690): flagellar basal body rod protein FlgC [K02388]
- HU773_018820: flagellar hook capping protein [K02389]
- flgD (HU773_020685): flagellar hook assembly protein FlgD [K02389]
- flgF (HU773_018815): flagellar basal-body rod protein FlgF [K02390]
- flgE (HU773_020680): flagellar hook protein FlgE [K02390]
- HU773_008290: flagellar basal body rod protein FlgF [K02391]
- HU773_018890: flagellar hook-basal body complex protein [K02391]
- flgG (HU773_008295): flagellar basal-body rod protein FlgG [K02392]
- HU773_018885: flagellar hook-basal body complex protein [K02392]
- flgH (HU773_008300): flagellar basal body L-ring protein FlgH [K02393]
- HU773_018875: flagellar basal body L-ring protein FlgH [K02393]
- HU773_008305: flagellar basal body P-ring protein FlgI [K02394]
- HU773_018870: flagellar basal body P-ring protein FlgI [K02394]
- flgJ (HU773_008310): flagellar assembly peptidoglycan hydrolase FlgJ [K02395]
- flgK (HU773_008315): flagellar hook-associated protein FlgK [K02396]
- HU773_008320: flagellar hook-associated protein 3 [K02397]
- HU773_022225: OmpA family protein [K21218]
- HU773_008330: flagellin [K02406]
- fliD (HU773_008340): flagellar filament capping protein FliD [K02407]
- fliS (HU773_008345): flagellar export chaperone FliS [K02422]
- HU773_008350: flagellar protein FliT [K02423]
- motA (HU773_003240): flagellar motor stator protein MotA [K02556]
- HU773_008505: flagellar motor protein [K02556]
- motB (HU773_003245): flagellar motor protein MotB [K02557]
- motD (HU773_008510): flagellar motor protein MotD [K02557]
- flgM (HU773_020720): flagellar biosynthesis anti-sigma factor FlgM [K02398]
- HU773_020725: flagellar protein FlgN [K02399]
- tcyJ (HU773_001990): cystine ABC transporter substrate-binding protein [K02424]
- HU773_026680: transporter substrate-binding domain-containing protein [K02424]
- rpoD (HU773_025520): RNA polymerase sigma factor RpoD [K03086]
- HU773_008355: sigma-54 dependent transcriptional regulator [K10941]
- HU773_023420: RNA polymerase factor sigma-54 [K03092]
- HU773_008365: sigma-54 dependent transcriptional regulator [K10943]
- HU773_008480: RNA polymerase sigma factor FliA [K02405]
- HU773_018790: sigma-70 family RNA polymerase sigma factor [K02405]
